L-serine biosynthesis in Sapayoa aenigma

Class: Amino-acid biosynthesis. Proteins placed by automatic annotation (unreviewed entries).

Sub-pathway: L-serine from 3-phospho-D-glycerate
Step 1 of 3: phosphoglycerate dehydrogenase (EC 1.1.1.95). Genes: Phgdh (SAPAEN_R13389, A0A7K7SSI7)
  (2R)-3-phosphoglycerate + NAD(+) = 3-phosphooxypyruvate + NADH + H(+) [RHEA:12641]
Step 2 of 3: phosphoserine transaminase (EC 2.6.1.52). Genes: Psat1 (SAPAEN_R12907, A0A7K7TDE7)
  O-phospho-L-serine + 2-oxoglutarate = 3-phosphooxypyruvate + L-glutamate [RHEA:14329]
Step 3 of 3: phosphoserine phosphatase (EC 3.1.3.3). Genes: Psph (SAPAEN_R11739, A0A7K7SJC5)
  O-phospho-L-serine + H2O = L-serine + phosphate [RHEA:21208]
  O-phospho-D-serine + H2O = D-serine + phosphate [RHEA:24873]
